Glycogen biosynthesis in Jiangella asiatica

Class: Glycan biosynthesis. Proteins placed by automatic annotation (unreviewed entries).

Member: maltokinase (EC 2.7.1.175). Genes: E1269_25570 (A0A4R5CMH8)
  D-maltose + ATP = alpha-maltose 1-phosphate + ADP + H(+) [RHEA:31915]
Other members. Genes: glgB (E1269_25560, A0A4R5CMG2)
